Biotin biosynthesis in Neobacillus drentensis JC05

Genome GCF_021560175.1 (Bacilli); 5 of 8 orthologous groups present.

- UbiE, Ubiquinone/menaquinone biosynthesis C-methylase UbiE/MenG (COG2226): L1999_RS02370 (WP_235742061.1, 260 aa), L1999_RS07105 (WP_235742907.1, 251 aa), L1999_RS10280 (WP_235743451.1, 198 aa), L1999_RS18470 (WP_235739904.1, 198 aa), L1999_RS18790 (WP_235744395.1, 256 aa), L1999_RS18930 (WP_235739967.1, 236 aa), L1999_RS20595 (WP_235740278.1, 234 aa), L1999_RS28055 (WP_235741517.1, 403 aa)
- CypX, Cytochrome P450 (COG2124; EC 1.14.14.46): L1999_RS09525 (WP_235744298.1, 407 aa), L1999_RS17165 (WP_235739662.1, 410 aa), L1999_RS17190 (WP_235744377.1, 410 aa), L1999_RS17220 (WP_235739672.1, 419 aa)
  a C2-C8-saturated long-chain fatty acyl-[ACP] + 2 reduced [flavodoxin] + 3 O2 = 6-carboxyhexanoyl-[ACP] + a fatty aldehyde + 2 oxidized [flavodoxin] + 3 H2O + 3 H(+)
- BioF, 7-keto-8-aminopelargonate synthetase (COG0156; EC 2.3.1.47): L1999_RS04755 (WP_235742523.1, 396 aa), L1999_RS15555 (WP_235739387.1, 396 aa)
  6-carboxyhexanoyl-[ACP] + L-alanine + H(+) = (8S)-8-amino-7-oxononanoate + holo-[ACP] + CO2
- BioA, Adenosylmethionine-8-amino-7-oxononanoate aminotransferase (COG0161; EC 2.6.1.62): L1999_RS10515 (WP_235743494.1, 450 aa), L1999_RS17900 (WP_235739799.1, 461 aa), L1999_RS19710 (WP_235744405.1, 451 aa)
  (8S)-8-amino-7-oxononanoate + S-adenosyl-L-methionine = S-adenosyl-4-methylsulfanyl-2-oxobutanoate + (7R,8S)-7,8-diammoniononanoate
- BirA2, Biotin-protein ligase (COG0340; EC 6.3.4.15): L1999_RS20465 (WP_235740256.1, 326 aa)
  biotin + L-lysyl-[protein] + ATP = N(6)-biotinyl-L-lysyl-[protein] + AMP + diphosphate + H(+)
Not found in this genome: BioW (COG1424), BioD (COG0132), BioB (COG0502)
